Organism: Rathayibacter oskolensis. Proteins placed by automatic annotation (unreviewed entries).

Sub-pathway: D-glyceraldehyde 3-phosphate and glycerone phosphate from D-glucose
Step 3 of 4: 6-phosphofructokinase (EC 2.7.1.11). Genes: pfkA (SAMN06295885_0298, A0A1X7MZ99)
  beta-D-fructose 6-phosphate + ATP = beta-D-fructose 1,6-bisphosphate + ADP + H(+) [RHEA:16109]
Step 4 of 4: fructose-bisphosphate aldolase (EC 4.1.2.13). Genes: SAMN06295885_0949 (A0A1X7NAS9)
  beta-D-fructose 1,6-bisphosphate = D-glyceraldehyde 3-phosphate + dihydroxyacetone phosphate [RHEA:14729]

Sub-pathway: D-glyceraldehyde 3-phosphate from glycerone phosphate
Step 1 of 1: triose-phosphate isomerase (EC 5.3.1.1). Genes: tpiA (SAMN06295885_1568, A0A1X7NM18), SAMN06295885_1805 (A0A1X7NQZ8)
  D-glyceraldehyde 3-phosphate = dihydroxyacetone phosphate [RHEA:18585]

Sub-pathway: pyruvate from D-glyceraldehyde 3-phosphate
Step 2 of 5: phosphoglycerate kinase (EC 2.7.2.3). Genes: pgk (SAMN06295885_1569, A0A1X7NN06)
  (2R)-3-phosphoglycerate + ATP = (2R)-3-phospho-glyceroyl phosphate + ADP [RHEA:14801]
Step 3 of 5: phosphoglycerate mutase (2,3-diphosphoglycerate-dependent) (EC 5.4.2.11); phosphoglycerate mutase (2,3-diphosphoglycerate-independent) (EC 5.4.2.12). Genes: gpmA (SAMN06295885_0654, A0A1X7N5P2)
  (2R)-2-phosphoglycerate = (2R)-3-phosphoglycerate [RHEA:15901]
Step 4 of 5: phosphopyruvate hydratase (EC 4.2.1.11). Genes: eno (SAMN06295885_2792, A0A1X7P886)
  (2R)-2-phosphoglycerate = phosphoenolpyruvate + H2O [RHEA:10164]
Step 5 of 5: pyruvate kinase (EC 2.7.1.40). Genes: SAMN06295885_1601 (A0A1X7NMH6)
  pyruvate + ATP = phosphoenolpyruvate + ADP + H(+) [RHEA:18157]

Pathway: glycolysis (carbohydrate degradation) in Rathayibacter oskolensis.
